Organism: Oryza meridionalis

Inferred computationally, by protein orthology, from the curated rice pathway; names of forms and residue numbers follow that pathway's proteins.

Steps (the source gives no order):

(1) KAT1-like + ATP -> phospho-KAT1-like + ADP
Reaction: OMERI02G11360 [plasma membrane] + ATP [cytosol] => ADP [cytosol] + phospho-OMERI02G11360 [plasma membrane]
Enzyme or catalyst: phospho-OMERI03G32440 [cytosol], protein kinase activity
Where:
  phospho-OMERI02G11360: with phosphorylated residue
  phospho-OMERI03G32440: with phosphorylated residue

(2) CPK6-like + 6 Ca++ -> activated CPK6-like
Reaction: 4 Ca2+ + CPK6 like => Activated CPK6 like
Compartment: cytosol
Inhibited by: PP2C
Where:
  CPK6 like = any of OMERI04G19320, OMERI02G27350
  Activated CPK6 like = complex of 4 Ca2+, CPK6 like
  PP2C = any of OMERI03G11220, OMERI01G26700, OMERI03G18090, OMERI05G23850

Genes (8): OMERI01G26700, OMERI02G11360, OMERI02G27350, OMERI03G11220, OMERI03G18090, OMERI03G32440, OMERI04G19320, OMERI05G23850

Pathway: Abscisic acid (ABA) mediated signaling
Plant Reactome R-OME-3899351; GO: abscisic acid-activated signaling pathway (GO:0009738)

Parent pathway: ABA biosynthesis and mediated signaling; Response to Drought; HSFA7/ HSFA6B-regulatory network-induced by drought and ABA.; Response to salinity